DNA replication - Rivularia sp. PCC 7116
KEGG pathway riv03030
Organism: Rivularia sp. PCC 7116 (Prokaryotes > Bacteria > Cyanobacteriota > Rivularia)
Projected from a reference pathway through KEGG orthologs, so not all of it need apply to this organism.
Class: Genetic Information Processing > Replication and repair

Genes
* Riv7116_3332: DNA polymerase III epsilon subunit-like 3'-5' exonuclease [K02342; EC 2.7.7.7]
* Riv7116_3411: DNA-directed DNA polymerase III PolC [K02337; EC 2.7.7.7]
* Riv7116_6385: hypothetical protein [K02337; EC 2.7.7.7]
* Riv7116_3766: DNA polymerase III, subunit gamma/tau [K02343; EC 2.7.7.7]
* Riv7116_0326: DNA polymerase III, gamma/tau subunit [K02341; EC 2.7.7.7]
* Riv7116_3478: DNA polymerase III, delta subunit [K02340; EC 2.7.7.7]
* Riv7116_0002: DNA polymerase III, beta subunit [K02338; EC 2.7.7.7]
* Riv7116_1725: primary replicative DNA helicase [K02314; EC 5.6.2.3]
* Riv7116_4322: replicative DNA helicase [K02314; EC 5.6.2.3]
* Riv7116_4878: replicative DNA helicase [K02314; EC 5.6.2.3]
* Riv7116_0784: DNA primase [K02316; EC 2.7.7.101]
* Riv7116_1581: single stranded DNA-binding protein [K03111]
* Riv7116_4532: ribonuclease HI [K03469; EC 3.1.26.4]
* Riv7116_5024: hypothetical protein [K03469; EC 3.1.26.4]
* Riv7116_1056: ribonuclease HII [K03470; EC 3.1.26.4]
* Riv7116_1199: DNA polymerase I [K02335; EC 2.7.7.7]
* Riv7116_3268: DNA ligase, NAD-dependent [K01972; EC 6.5.1.2]
